A KEGG organism pathway
Organism: Lactobacillus acetotolerans (Prokaryotes > Bacteria > Bacilli > Lactobacillus)
Derived from the reference map by orthology, which does not show that the pathway is active here.

[Reaction sequence 1]
1) Acetyl-CoA <=> Acetyl phosphate. Acetyl-CoA + Orthophosphate <=> CoA + Acetyl phosphate (R00230, EC 2.3.1.8). Catalysed by phosphate acetyltransferase: LBAT_1130.
2) Acetyl phosphate <=> Acetate. ATP + Acetate <=> ADP + Acetyl phosphate (R00315, EC 2.7.2.1). Catalysed by acetate kinase: LBAT_1091.

[Further reactions]
* Pyruvate <=> Phosphoenolpyruvate. ATP + Pyruvate + H2O <=> AMP + Phosphoenolpyruvate + Orthophosphate (R00199, EC 2.7.9.2). Catalysed by pyruvate, water dikinase: LBAT_0772.
* Phosphoenolpyruvate => Pyruvate. ATP + Pyruvate <=> ADP + Phosphoenolpyruvate (R00200, EC 2.7.1.40). Catalysed by pyruvate kinase: LBAT_0944.
* Pyruvate => Acetyl phosphate. Pyruvate + Orthophosphate + Oxygen <=> Acetyl phosphate + Hydrogen peroxide + CO2 (R00207, EC 1.2.3.3). Catalysed by pyruvate oxidase: LBAT_1650.
* Acetyl phosphate => Acetate. Acetyl phosphate + H2O <=> Acetate + Orthophosphate (R00317, EC 3.6.1.7). Catalysed by acylphosphatase: LBAT_0559.
* Acetyl-CoA => Acetoacetyl-CoA. 2 Acetyl-CoA <=> CoA + Acetoacetyl-CoA (R00238, EC 2.3.1.9). Catalysed by acetyl-CoA C-acetyltransferase: LBAT_1229.
* Acetyl-CoA => Malonyl-CoA. ATP + Acetyl-CoA + HCO3- <=> ADP + Orthophosphate + Malonyl-CoA (R00742, EC 6.4.1.2). Catalysed by acetyl-CoA carboxylase, biotin carboxylase subunit: LBAT_0617; acetyl-CoA carboxylase carboxyl transferase subunit alpha: LBAT_0619; acetyl-CoA carboxylase carboxyl transferase subunit beta: LBAT_0618; acetyl-CoA carboxylase biotin carboxyl carrier protein: LBAT_0615.
* Acetyl-CoA <=> Acetate. Acetyl-CoA + Propanoate <=> Acetate + Propanoyl-CoA (R00928, EC 2.8.3.1). Catalysed by propionate CoA-transferase: LBAT_0280.
* (R)-Lactate <=> Pyruvate. (R)-Lactate + NAD+ <=> Pyruvate + NADH + H+ (R00704, EC 1.1.1.28). Catalysed by D-lactate dehydrogenase: LBAT_0067, LBAT_1271.
* Phosphoenolpyruvate => Pyruvate. Nucleoside triphosphate + Pyruvate <=> NDP + Phosphoenolpyruvate (R02320, EC 2.7.1.40). Catalysed by pyruvate kinase: LBAT_0944.
* (S)-Malate <=> Fumarate. (S)-Malate <=> Fumarate + H2O (R01082, EC 4.2.1.2). Catalysed by fumarate hydratase, class II: LBAT_0815.
* (S)-Malate => (S)-Lactate. (S)-Malate <=> (S)-Lactate + CO2 (R11074, EC 4.1.1.101). Catalysed by malolactic enzyme: LBAT_0400.
* (S)-Lactate <=> Pyruvate. (S)-Lactate + NAD+ <=> Pyruvate + NADH + H+ (R00703, EC 1.1.1.27). Catalysed by L-lactate dehydrogenase: LBAT_0817, LBAT_0335, LBAT_0566.
* Acetaldehyde <=> Acetyl-CoA. Acetaldehyde + CoA + NAD+ <=> Acetyl-CoA + NADH + H+ (R00228, EC 1.2.1.10). Catalysed by acetaldehyde dehydrogenase / alcohol dehydrogenase: LBAT_1353.
* Ethanol <=> Acetaldehyde. Ethanol + NAD+ <=> Acetaldehyde + NADH + H+ (R00754, EC 1.1.1.1). Catalysed by acetaldehyde dehydrogenase / alcohol dehydrogenase: LBAT_1353.

This pathway is Pyruvate metabolism - Lactobacillus acetotolerans.
KEGG pathway lae00620
Class: Metabolism > Carbohydrate metabolism

[Modules complete in this genome]
* Phosphate acetyltransferase-acetate kinase pathway, acetyl-CoA => acetate (M00579)
